Regulon: LOC104085057 targets
Species: Nicotiana tomentosiformis
Database: PlantRegMap

Genes with the motif in their promoter (347):
LOC104104652, LOC104097470, LOC104106920, LOC104102976, LOC104093191, LOC104117093, LOC104105774, LOC104115676, LOC104089394, LOC104095935, LOC104111605, LOC104089966, LOC104120084, LOC104086574, LOC104096325, LOC104120282, LOC104113561, LOC104120378, LOC104115361, LOC104090599, LOC104093068, LOC104110037, LOC104098391, LOC104113595, LOC104092734,
LOC104100068, LOC104087013, LOC104092303, LOC104113298, LOC104100719, LOC104105194, LOC104089927, LOC104104846, LOC104090483, LOC104118455, LOC104117337, LOC104097975, LOC104114072, LOC104093484, LOC104102336, LOC104110708, LOC104086046, LOC104103901, LOC104089859, LOC104115032, LOC104109553, LOC104096320, LOC104121607, LOC104091203, LOC104092498,
LOC104117688, LOC104091622, LOC104112315, LOC104119377, LOC104102293, LOC104100474, LOC104111620, LOC104095929, LOC104114220, LOC104120638, LOC104093004, LOC104097244, LOC104111899, LOC104098872, LOC104092657, LOC104101974, LOC104118451, LOC104088708, LOC104089430, LOC104118337, LOC104105344, LOC104098701, LOC104112212, LOC104100140, LOC104092229,
LOC104096601, TRNAV-UAC, LOC104092215, TRNAF-GAA, LOC104118375, LOC104109129, LOC104087458, LOC104121029, LOC104102239, LOC104116266, LOC104101991, LOC104099219, LOC104095480, LOC104089020, LOC104108911, LOC104087914, LOC104107423, LOC104090770, LOC104097283, LOC104085603, LOC104091032, LOC104117754, LOC104097201, LOC104089665, LOC104121015,
LOC104093291, LOC104089721, LOC104105838, LOC104119530, LOC104087676, LOC104095454, LOC104104532, LOC104088377, LOC104098514, LOC104094822, LOC104096643, LOC104094207, LOC104116417, LOC104095032, LOC104114264, LOC104109264, LOC104103052, LOC104090353, LOC104113597, LOC104112281, LOC104104389, LOC104109687, LOC104098691, LOC104116087, LOC104087180,
LOC104088172, LOC104112016, LOC104113301, LOC104119078, LOC104114992, LOC104112115, LOC104097278, LOC104113302, LOC104095875, LOC104113786, LOC104101293, LOC104096405, LOC104115829, LOC104110095, LOC104084712, LOC104093701, LOC104097893, LOC104112744, LOC104112861, LOC104085500, LOC104111685, LOC104110751, LOC104098671, LOC104100897, LOC104100754,
LOC104089219, LOC104084974, LOC104097894, LOC104091409, LOC104119163, LOC104108034, LOC104099664, LOC104114944, LOC104101264, LOC104104583, LOC104100193, LOC104113340, LOC104120777, LOC104109998, LOC104102532, LOC104117160, LOC104101238, LOC104095025, LOC104096200, LOC104117283, LOC104109236, LOC104106816, LOC104102294, LOC104086126, LOC104091013,
LOC104120860, LOC104119205, LOC104112704, LOC104098548, LOC104092028, LOC104106676, LOC104107177, LOC104095418, LOC104086446, LOC104105149, LOC104117053, LOC104117840, LOC104102393, LOC104104733, LOC104086717, LOC104090453, LOC104098493, LOC104120858, LOC104112708, LOC104118705, LOC104093133, LOC104115997, LOC104085916, LOC104104712, LOC104101691,
LOC104115202, LOC104098034, LOC104085643, LOC104096466, LOC104110557, LOC104116402, LOC104092912, LOC104100330, LOC104111003, LOC104085952, LOC104112392, LOC104111085, LOC104091452, LOC104119909, LOC104116716, LOC104115145, LOC104088150, LOC104097184, LOC104097421, LOC104101777, LOC104113295, LOC104104705, LOC104115354, LOC104087841, LOC104093442,
LOC104101082, LOC104097288, LOC104105801, LOC104114457, LOC104119648, LOC104092097, LOC104100001, LOC104087214, LOC104096465, LOC104115366, LOC104094092, LOC104114435, LOC104116241, LOC104116525, LOC104099307, LOC104091471, LOC104107416, LOC104112504, LOC104116537, LOC104116355, LOC104100708, LOC104104188, LOC104089899, LOC104086233, LOC104107760,
LOC104087163, LOC104117285, LOC104121353, LOC104098471, LOC104087341, LOC104107701, LOC104096115, LOC104094592, LOC104090173, LOC104109588, LOC104104438, LOC104114773, LOC104120744, LOC104097071, TRNAN-GUU, LOC104106703, LOC104101065, LOC104118677, LOC104090556, LOC104097475, LOC104097918, LOC104101134, LOC104118963, LOC104098088, LOC104099467,
LOC104085437, LOC104085765, LOC104091992, LOC104087748, LOC104121558, LOC104120557, LOC104120386, LOC104117476, LOC104120286, LOC104110984, LOC104119013, LOC104108236, LOC104101353, LOC104108165, LOC104101350, LOC104090351, LOC104095802, LOC104095682, LOC104092910, LOC104114223, LOC104096867, LOC104106125, LOC104116441, LOC104117557, LOC104119179,
LOC104103677, LOC104111347, LOC104116379, LOC104090072, LOC104095494, LOC104092706, LOC104105557, LOC104096873, LOC104112544, LOC104117763, LOC104106726, LOC104121631, LOC104116601, LOC104095766, LOC104111994, LOC104101612, LOC104111446, LOC104106197, LOC104092602, LOC104106180, LOC104104312, LOC104110450, LOC104088915, LOC104111078, LOC104117052,
LOC104103529, LOC104112021, LOC104104477, LOC104092353, LOC104110783, LOC104105669, LOC104091162, LOC104116746, TRNAT-UGU, LOC104101644, LOC104116694, LOC104106321, LOC104119152, LOC104105437, LOC104084661, LOC104092491, LOC104088085, LOC104094443, LOC104114578, LOC104117054, LOC104095005, LOC104088620
